Organism: Bacillus methanolicus PB1. Proteins placed by automatic annotation (unreviewed entries).

Sub-pathway: (S)-malate from isocitrate
Step 2 of 2: malate synthase (EC 2.3.3.9). Genes: aceB (PB1_05537, I3DZY1)
  glyoxylate + acetyl-CoA + H2O = (S)-malate + CoA + H(+) [RHEA:18181]

Pathway: glyoxylate cycle (carbohydrate metabolism) in Bacillus methanolicus PB1.
